# Tbc1d4
Organism: Rattus norvegicus (translated from human by orthology)
Modification: phosphorylation
Evidence: text mining, prediction, high-throughput screens or automatic expansion of pathway diagrams; not curated as such by hand; the effect may be indirect

Proteins and sites reported downstream:
1. Akt1: Ser473 [REACH; PMID 25685986]
2. XP+038949896: Thr651 [REACH; PMID 24101676]